EMBL GEMs Spiroplasma helicoides TABS 2: Cell Envelope Biosynthesis
Organism: Spiroplasma helicoides TABS 2
13 reactions.
The model file names no subsystems; reactions are grouped by the subsystem or pathway that their identifiers have in BiGG, VMH, KEGG or MetaCyc, so a group may be only a fragment of its pathway.

1. Acyl-[acyl-carrier-protein] synthetase  (n-C16:1) (AACPS4)
   Acyl carrier protein + ATP + Hexadecenoate (n-C16:1) -> AMP + Cis-hexadec-9-enoyl-[acyl-carrier protein] (n-C16:1) + Diphosphate  (cytosol)

2. Acyl-[acyl-carrier-protein] synthetase  (n-C18:1) (AACPS5)
   Acyl carrier protein + ATP + Octadecenoate (n-C18:1) -> AMP + Cis-octadec-11-enoyl-[acyl-carrier protein] (n-C18:1) + Diphosphate  (cytosol)

3. Acyl-[acyl-carrier-protein] synthetase  (n-C18:0) (AACPS6), EC 6.2.1.20
   Acyl carrier protein + ATP + Octadecanoate (n-C18:0) -> AMP + Octadecanoyl-ACP (n-C18:0ACP) + Diphosphate  (cytosol)

4. Acyl-[acyl-carrier-protein] synthetase  (n-C12:0) (AACPS7), EC 6.2.1.
   Acyl carrier protein + ATP + Dodecanoate (n-C12:0) -> AMP + Dodecanoyl-ACP (n-C12:0ACP) + Diphosphate  (cytosol)

5. Fatty-acid-CoA thioesterase (tetradecanoate) (FACOAE140), EC 3.1.2.2
   H2O + Tetradecanoyl-CoA (n-C14:0CoA) -> Coenzyme A + H+ + Tetradecanoate (n-C14:0)  (cytosol)

6. Acyl-[acyl-carrier-protein] synthetase (n-C14:0) (AACPS1), EC 6.2.1.20
   Acyl carrier protein + ATP + Tetradecanoate (n-C14:0) -> AMP + Myristoyl-ACP (n-C14:0ACP) + Diphosphate  (cytosol)

7. Fatty-acid-CoA thioesterase (hexadecanoate) (FACOAE160), EC 3.1.2.22
   H2O + Palmitoyl-CoA (n-C16:0CoA) -> Coenzyme A + H+ + Hexadecanoate (n-C16:0)  (cytosol)

8. Acyl-[acyl-carrier-protein] synthetase  (n-C16:0) (AACPS3), EC 6.2.1.20
   Acyl carrier protein + ATP + Hexadecanoate (n-C16:0) -> AMP + Palmitoyl-ACP (n-C16:0ACP) + Diphosphate  (cytosol)

9. Fatty-acid-CoA ligase (tetradecenoate transport via vectoral Co-A coupling) (FACOAL141t2pp)
   ATP [cytosol] + Coenzyme A [cytosol] + H+ [periplasm] + Tetradecenoate (n-C14:1) [periplasm] -> AMP [cytosol] + H+ [cytosol] + Diphosphate [cytosol] + Tetradecenoyl-CoA (n-C14:1CoA) [cytosol]

10. Fatty-acid-CoA thioesterase (tetradecenoate) (FACOAE141)
   H2O + Tetradecenoyl-CoA (n-C14:1CoA) -> Coenzyme A + H+ + Tetradecenoate (n-C14:1)  (cytosol)

11. Fatty-acid-CoA ligase (hexadecenoate transport via vectoral Co-A coupling) (FACOAL161t2pp)
   ATP [cytosol] + Coenzyme A [cytosol] + H+ [periplasm] + Hexadecenoate (n-C16:1) [periplasm] -> AMP [cytosol] + H+ [cytosol] + Hexadecenoyl-CoA (n-C16:1CoA) [cytosol] + Diphosphate [cytosol]

12. Fatty-acid-CoA ligase (octadecenoate transport via vectoral Co-A coupling) (FACOAL181t2pp)
   ATP [cytosol] + Coenzyme A [cytosol] + H+ [periplasm] + Octadecenoate (n-C18:1) [periplasm] -> AMP [cytosol] + H+ [cytosol] + Octadecenoyl-CoA (n-C18:1CoA) [cytosol] + Diphosphate [cytosol]

13. PBP substrate translocator (UAAGMDt)
   Undecaprenyl-diphospho-N-acetylmuramoyl-(N-acetylglucosamine)-L-ala-D-glu-meso-2,6-diaminopimeloyl-D-ala-D-ala [cytosol] <-> Undecaprenyl-diphospho-N-acetylmuramoyl-(N-acetylglucosamine)-L-ala-D-glu-meso-2,6-diaminopimeloyl-D-ala-D-ala [extracellular space]